Glycosylphosphatidylinositol (GPI)-anchor biosynthesis - Clavelina lepadiformis (light-bulb sea squirt)
KEGG pathway clep00563
Organism: Clavelina lepadiformis (light-bulb sea squirt) (Eukaryotes > Animals > other Chordates > Tunicates)
The steps and any description are KEGG's general ones. This genome's genes are matched to them by orthology.
Only part of this genome's gene assignments is listed here.
Class: Metabolism > Glycan biosynthesis and metabolism

GPI-anchor remodeling (module M00983, complete in this genome)
1. C22970 => C22971. C22970 + H2O <=> C22971 + Hexadecanoic acid (R13398, EC 3.-.-.-). Catalysed by GPI inositol-deacylase: 143463511.
2. C22971 => C22963. C22971 + H2O <=> C22963 + Ethanolamine phosphate (R13399, EC 3.1.-.-). Catalysed by ethanolamine phosphate phosphodiesterase: 143451605.
3. C22963 => C22964. C22963 + H2O <=> C22964 + Unsaturated fatty acid (R13394, EC 3.1.1.-). Catalysed by post-GPI attachment to proteins factor 3: 143462017.
4. C22964 => C22965. C22964 + Stearoyl-CoA <=> C22965 + CoA (R13396, EC 2.3.1.-). Catalysed by post-GPI attachment to proteins factor 2: 143470984.

Further reactions
* 1-Phosphatidyl-D-myo-inositol => (GlcNAc)1 (Ino-P)1. UDP-N-acetyl-D-glucosamine + 1-Phosphatidyl-D-myo-inositol <=> UDP + G00143 (R05916, EC 2.4.1.198). Catalysed by phosphatidylinositol N-acetylglucosaminyltransferase subunit A: 143452467; phosphatidylinositol N-acetylglucosaminyltransferase subunit C: 143452694; phosphatidylinositol N-acetylglucosaminyltransferase subunit Q: 143462585.
* (GlcNAc)1 (Ino-P)1 => (GlcN)1 (Ino-P)1. G00143 + H2O <=> G00144 + Acetate (R05917, EC 3.5.1.89). Catalysed by N-acetylglucosaminylphosphatidylinositol deacetylase: 143445038.
* (GlcN)1 (Ino(acyl)-P)1 => (GlcN)1 (Ino(acyl)-P)1 (Man)1. Dolichyl phosphate D-mannose + G00145 <=> Dolichyl phosphate + G00146 (R05919, EC 2.4.1.-). Catalysed by GPI mannosyltransferase 1 subunit M: 143446993.
* (GlcN)1 (Ino(acyl)-P)1 (Man)1 <=> (GlcN)1 (Ino(acyl)-P)1 (Man)2. G00146 + Dolichyl phosphate D-mannose <=> G13128 + Dolichyl phosphate (R12350, EC 2.4.1.-). Catalysed by GPI mannosyltransferase 2: 143460777.
* (GlcN)1 (Ino(acyl)-P)1 (Man)2 <=> (GlcN)1 (Ino(acyl)-P)1 (Man)2 (EtN)1 (P)1. G13128 + Phosphatidylethanolamine <=> G00148 + 1,2-Diacyl-sn-glycerol (R12351, EC 2.7.-.-). Catalysed by GPI ethanolamine phosphate transferase 1: 143461584.
* (GlcN)1 (Ino(acyl)-P)1 (Man)2 (EtN)1 (P)1 => (GlcN)1 (Ino(acyl)-P)1 (Man)3 (EtN)1 (P)1. Dolichyl phosphate D-mannose + G00148 <=> Dolichyl phosphate + G00149 (R05922, EC 2.4.1.-). Catalysed by GPI mannosyltransferase 3: 143470800.
* (GlcN)1 (Ino(acyl)-P)1 (Man)3 (EtN)2 (P)2 => (GlcN)1 (Ino(acyl)-P)1 (Man)3 (EtN)3 (P)3. Phosphatidylethanolamine + G13044 <=> 1,2-Diacyl-sn-glycerol + G13152 (R12702, EC 2.7.-.-). Catalysed by ethanolamine phosphate transferase 2 subunit G: 143469897.
* Dolichyl phosphate D-mannose + (GlcN)1 (Ino(acyl)-P)1 (Man)3 (EtN)1 (P)1 => (GlcN)1 (Ino(acyl)-P)1 (Man)4 (EtN)1 (P)1. Dolichyl phosphate D-mannose + G00149 <=> Dolichyl phosphate + G00140 (R07129, EC 2.4.1.-). Catalysed by GPI mannosyltransferase 4: 143450854.
* (GlcN)1 (Ino(acyl)-P)1 (Man)4 (EtN)2 (P)2 + Phosphatidylethanolamine => (GlcN)1 (Ino(acyl)-P)1 (Man)4 (EtN)3 (P)3. Phosphatidylethanolamine + G00141 <=> 1,2-Diacyl-sn-glycerol + G00151 (R05924, EC 2.7.-.-). Catalysed by ethanolamine phosphate transferase 2 subunit G: 143469897.
* C22972 => Hexadecanoic acid + C22966. C22972 + H2O <=> C22966 + Hexadecanoic acid (R12687, EC 3.-.-.-). Catalysed by GPI inositol-deacylase: 143463511.
* C22966 => C22967. C22966 + H2O <=> C22967 + Unsaturated fatty acid (R13395, EC 3.1.1.-). Catalysed by post-GPI attachment to proteins factor 3: 143462017.

Other genes on the map
* 143452837: GPI-anchor transamidase subunit GAA1 [K05289]
* 143468223: GPI-anchor transamidase subunit K [K05290]
* 143459196: GPI-anchor transamidase subunit S [K05291]
* 143452027: GPI-anchor transamidase subunit T [K05292]
* 143452702: GPI-anchor transamidase subunit U [K05293]

Modules complete in this genome
* GPI-anchor remodeling (M00983)
